Organism: Trinickia fusca. Proteins placed by automatic annotation (unreviewed entries).

Sub-pathway: 7,8-diaminononanoate from 8-amino-7-oxononanoate (SAM route)
Step 1 of 1: adenosylmethionine--8-amino-7-oxononanoate transaminase (EC 2.6.1.62). Genes: bioA (D7S89_11150, A0A494XMJ0)
  (8S)-8-amino-7-oxononanoate + S-adenosyl-L-methionine = S-adenosyl-4-methylsulfanyl-2-oxobutanoate + (7R,8S)-7,8-diammoniononanoate [RHEA:16861]

Sub-pathway: biotin from 7,8-diaminononanoate
Step 1 of 2: dethiobiotin synthase (EC 6.3.3.3). Genes: bioD (D7S89_11160, A0A494XHW4)
  (7R,8S)-7,8-diammoniononanoate + CO2 + ATP = (4R,5S)-dethiobiotin + ADP + phosphate + 3 H(+) [RHEA:15805]
Step 2 of 2: biotin synthase (EC 2.8.1.6). Genes: bioB (D7S89_11165, A0A494XHQ5)
  (4R,5S)-dethiobiotin + (sulfur carrier)-SH + 2 reduced [2Fe-2S]-[ferredoxin] + 2 S-adenosyl-L-methionine = (sulfur carrier)-H + biotin + 2 5'-deoxyadenosine + 2 L-methionine + 2 oxidized [2Fe-2S]-[ferredoxin] [RHEA:22060]

Not placed at a step:
Member: malonyl-[acyl-carrier protein] O-methyltransferase (EC 2.1.1.197). Genes: bioC (D7S89_10695, A0A494XMF0)
  malonyl-[ACP] + S-adenosyl-L-methionine = malonyl-[ACP] methyl ester + S-adenosyl-L-homocysteine [RHEA:17105]
Member: 8-amino-7-oxononanoate synthase (EC 2.3.1.47). Genes: bioF (D7S89_11155, A0A494XFA1)
  6-carboxyhexanoyl-[ACP] + L-alanine + H(+) = (8S)-8-amino-7-oxononanoate + holo-[ACP] + CO2 [RHEA:42288]

Pathway: biotin biosynthesis (cofactor biosynthesis) in Trinickia fusca.
